A KEGG organism pathway
Organism: Methanococcoides orientis (Prokaryotes > Archaea > Methanobacteriota > Methanococcoides)
Genes are placed on KEGG's reference pathway by orthology. The organism may not use every step.

## Reactions
* L-Selenocysteine => L-Alanine + Hydrogen selenide. L-Selenocysteine + Reduced acceptor <=> Hydrogen selenide + L-Alanine + Acceptor (R03599, EC 4.4.1.16). Catalysed by cysteine desulfurase / selenocysteine lyase: J7W08_08620, J7W08_11425.
* Selenate => Adenylyl selenate. ATP + Selenate <=> Diphosphate + Adenylyl selenate (R04929, EC 2.7.7.4). Catalysed by sulfate adenylyltransferase subunit 1: cysN (J7W08_01505), cysN (J7W08_09510); sulfate adenylyltransferase subunit 2: cysD (J7W08_01500), cysD (J7W08_09515).
* Selenohomocysteine => L-Selenomethionine. Selenohomocysteine + 5-Methyltetrahydropteroyltri-L-glutamate <=> L-Selenomethionine + Tetrahydropteroyltri-L-glutamate (R09365, EC 2.1.1.14). Catalysed by 5-methyltetrahydropteroyltriglutamate--homocysteine methyltransferase: J7W08_10090.
* L-Selenomethionine => Selenomethionyl-tRNA(Met). ATP + L-Selenomethionine + tRNA(Met) <=> AMP + Diphosphate + Selenomethionyl-tRNA(Met) (R04773, EC 6.1.1.10). Catalysed by methionyl-tRNA synthetase: metG (J7W08_10865).
* Selenite => Hydrogen selenide. Hydrogen selenide + 3 NADP+ + 3 H2O <=> Selenite + 3 NADPH + 5 H+ (R03596, EC 1.8.1.9). Catalysed by thioredoxin reductase (NADPH): trxB (J7W08_01650).
* Methylselenic acid => Methaneselenol. 2 NADPH + 2 H+ + Methylselenic acid <=> 2 NADP+ + 2 H2O + Methaneselenol (R09372, EC 1.8.1.9). Catalysed by thioredoxin reductase (NADPH): trxB.

This pathway is Selenocompound metabolism - Methanococcoides orientis.
KEGG pathway melo00450
Class: Metabolism > Metabolism of other amino acids
